N(7)-methylguanine-tRNA biosynthesis in Paraperlucidibaca baekdonensis

Class: tRNA modification. Proteins placed by automatic annotation (unreviewed entries).

Member: tRNA (guanine(46)-N(7))-methyltransferase (EC 2.1.1.33). Genes: trmB (DFR26_0403, A0A3E0H986)
  guanosine(46) in tRNA + S-adenosyl-L-methionine = N(7)-methylguanosine(46) in tRNA + S-adenosyl-L-homocysteine [RHEA:42708]
